Organism: Triticum aestivum
Source: MapMan bin assignment (PLAZA 5.0)

Genes assigned to this bin (3):
- LOC123149858 (delta(24)-sterol reductase)
- LOC123162501 (delta(24)-sterol reductase)
- TraesCS7D03G1291100

MapMan bin: Lipid metabolism > phytosterol biosynthesis > plant sterol pathway > sterol delta24 reductase
Identifier: 5.5.1.7
Parent bin: Lipid metabolism > phytosterol biosynthesis > plant sterol pathway
